Organism: Pedobacter terrae. Proteins placed by automatic annotation (unreviewed entries).

Sub-pathway: S-adenosyl-L-methionine from L-methionine
Step 1 of 1: methionine adenosyltransferase (EC 2.5.1.6). Genes: metK (SAMN05421827_12737, A0A1G8CZ93)
  L-methionine + ATP + H2O = S-adenosyl-L-methionine + phosphate + diphosphate [RHEA:21080]

Pathway: S-adenosyl-L-methionine biosynthesis (amino-acid biosynthesis) in Pedobacter terrae.
